One subsystem of KBase model GCF_000317065.1, a genome-scale metabolic model of Thalassoporum mexicanum PCC 7367: 6 reactions and 8 genes.
The model file names no subsystems; reactions are grouped by the subsystem or pathway that their identifiers have in BiGG, VMH, KEGG or MetaCyc, so a group may be only a fragment of its pathway.

1. dTTP:alpha-D-glucose-1-phosphate thymidylyltransferase, EC 2.7.7.24
   Glucose-1-phosphate + TTP <=> PPi + dTDPglucose  (cytosol)
   Genes: PSE7367_RS12560

2. dTDPglucose 4,6-hydro-lyase, EC 4.2.1.46
   dTDPglucose => H2O + dTDP-4-oxo-6-deoxy-D-glucose  (cytosol)
   Genes: PSE7367_RS06670 and PSE7367_RS18185 and PSE7367_RS18175

3. dTDP-4-dehydro-6-deoxy-D-glucose 3,5-epimerase, EC 5.1.3.13
   dTDP-4-oxo-6-deoxy-D-glucose <=> dTDP-4-oxo-L-rhamnose  (cytosol)
   Genes: PSE7367_RS03115

4. dTDP-6-deoxy-L-mannose:NADP+ 4-oxidoreductase, EC 1.1.1.133
   NADP + dTDP-rhamnose <=> NADPH + H+ + dTDP-4-oxo-L-rhamnose  (cytosol)
   Genes: PSE7367_RS03110

5. 1D-myo-Inositol 3-phosphate phosphohydrolase, EC 3.1.3.25
   H2O + Inositol 3-phosphate => Phosphate + L-Inositol  (cytosol)
   Genes: PSE7367_RS11140

6. ATP:D-glucose 6-phosphotransferase, EC 2.7.1.1, 2.7.1.2
   ATP + D-Glucose <=> ADP + H+ + D-glucose-6-phosphate  (cytosol)
   Genes: PSE7367_RS14420

Genes: PSE7367_RS03115, PSE7367_RS06670, PSE7367_RS18185, PSE7367_RS18175, PSE7367_RS12560, PSE7367_RS11140, PSE7367_RS14420, PSE7367_RS03110

Subsystem: Streptomycin biosynthesis